Organism: Chenopodium quinoa
Source: MapMan bin assignment (PLAZA 5.0)

Triskelion structure (9):
- LOC110683222 (clathrin heavy chain 1-like)
- LOC110693589 (clathrin light chain 2-like)
- LOC110683495 (clathrin heavy chain 1-like)
- LOC110699261 (clathrin light chain 2-like)
- LOC110706879 (clathrin light chain 2-like)
- LOC110699297 (clathrin heavy chain 1-like)
- AUR62012270
- LOC110688234 (clathrin heavy chain 1)
- AUR62012233

AP-1 network cargo adaptor complex (9):
- AUR62005349
- AUR62010218
- AUR62010715
- AUR62013214
- AUR62014001
- LOC110692734 (beta-adaptin-like protein C)
- LOC110709217 (AP-1 complex subunit mu-2)
- LOC110712623 (AP-1 complex subunit mu-2-like)
- LOC110727460 (AP-1 complex subunit mu-2-like)

AP-2 cargo adaptor complex (8):
- AUR62010715
- LOC110692734 (beta-adaptin-like protein C)
- LOC110694692 (AP-2 complex subunit sigma)
- LOC110699630 (AP-2 complex subunit alpha-1-like)
- LOC110724822 (AP-2 complex subunit sigma)
- LOC110730195 (AP-2 complex subunit mu)
- LOC110731796 (AP-2 complex subunit alpha-1-like)
- LOC110732528 (AP-2 complex subunit mu)

AP-3 cargo adaptor complex (8):
- AUR62012098
- AUR62007568
- LOC110715322 (AP3-complex subunit beta-A-like)
- AUR62029899
- AUR62033807
- LOC110682489 (AP-3 complex subunit sigma-like)
- LOC110736528 (AP-3 complex subunit mu-like)
- LOC110701200 (AP-3 complex subunit mu-like)

AP-4 vacuole cargo adaptor complex (7):
AUR62023022, AUR62030758, AUR62033272, AUR62036405, LOC110705628, LOC110706696, LOC110709744

AP-5 cargo adaptor complex (6):
AUR62015197, AUR62015672, AUR62017660, AUR62021313, LOC110692263, LOC110721018

TPLATE cargo co-adaptor complex (20):
AUR62035136 AUR62012868 AUR62034148 LOC110718079 LOC110724574 AUR62031524 AUR62033219 AUR62012381 AUR62010172 LOC110711655 LOC110694477 AUR62031521 LOC110711109 AUR62038505 LOC110714800 AUR62038506 LOC110694384 AUR62021301 LOC110681805 LOC110727102

Accessory factor activities (19):
AUR62004783, AUR62014172, AUR62021348, AUR62022169, AUR62041683, LOC110681677, LOC110682519, LOC110685823, LOC110685948, LOC110686384, LOC110692306, LOC110698908, LOC110699054, LOC110701300, LOC110704912, LOC110721617, LOC110725722, LOC110729840, LOC110736631

Plasma membrane detachment (2):
- LOC110704031 (dynamin-2B-like)
- LOC110687943 (dynamin-2B-like)

MapMan bin: Vesicle trafficking > post-Golgi trafficking > clathrin coated vesicle (CCV) machinery
Identifier: 22.3.1
Parent bin: Vesicle trafficking > post-Golgi trafficking
Child terms with annotated genes: Vesicle trafficking > post-Golgi trafficking > clathrin coated vesicle (CCV) machinery > clathrin triskelion structure (9); Vesicle trafficking > post-Golgi trafficking > clathrin coated vesicle (CCV) machinery > AP-1 trans-Golgi network cargo adaptor complex (9); Vesicle trafficking > post-Golgi trafficking > clathrin coated vesicle (CCV) machinery > AP-2 cargo adaptor complex (8); Vesicle trafficking > post-Golgi trafficking > clathrin coated vesicle (CCV) machinery > AP-3 cargo adaptor complex (8); Vesicle trafficking > post-Golgi trafficking > clathrin coated vesicle (CCV) machinery > AP-4 vacuole cargo adaptor complex (7); Vesicle trafficking > post-Golgi trafficking > clathrin coated vesicle (CCV) machinery > AP-5 cargo adaptor complex (6); Vesicle trafficking > post-Golgi trafficking > clathrin coated vesicle (CCV) machinery > TPLATE cargo co-adaptor complex (20); Vesicle trafficking > post-Golgi trafficking > clathrin coated vesicle (CCV) machinery > CCV accessory factor activities (19); Vesicle trafficking > post-Golgi trafficking > clathrin coated vesicle (CCV) machinery > CCV plasma membrane detachment (2)
